Protein biosynthesis (part 1 of 2)
Gossypium hirsutum, MapMan bin assignment (PLAZA 5.0)

Identifier: 17
Child terms with annotated genes: Protein biosynthesis > ribosome biogenesis (1103); Protein biosynthesis > aminoacyl-tRNA synthetase activities (132); Protein biosynthesis > mRNA quality control (97); Protein biosynthesis > translation initiation (218); Protein biosynthesis > translation elongation (86); Protein biosynthesis > translation termination (2); Protein biosynthesis > organelle machinery (403)

Protein biosynthesis > ribosome biogenesis (1103):
Gohir.A12G077000, Gohir.A01G137734, Gohir.A05G028300, Gohir.D13G096200, Gohir.A11G176400, Gohir.D10G227700, Gohir.A02G141700, Gohir.A03G154700, Gohir.D07G060500, Gohir.D11G277500, Gohir.A11G113800, Gohir.D11G265500, Gohir.D09G127500, Gohir.D11G338400, Gohir.A08G004750, Gohir.A11G080300, Gohir.A04G136600, Gohir.D08G151866, Gohir.D04G014300, Gohir.D07G219000, Gohir.D09G043188, Gohir.D11G162450, Gohir.D09G212000, Gohir.D10G218600, Gohir.D05G130400,
Gohir.D08G110400, Gohir.A08G213700, Gohir.D08G272600, Gohir.A02G004700, Gohir.D12G082700, Gohir.A07G157700, Gohir.A06G019300, Gohir.A07G166856, Gohir.D02G074100, Gohir.D09G044200, Gohir.A11G041600, Gohir.A12G142200, Gohir.A06G096600, Gohir.A01G007300, Gohir.D11G137866, Gohir.D07G229600, Gohir.A02G062700, Gohir.A08G244700, Gohir.D08G078150, Gohir.A09G243200, Gohir.A09G129200, Gohir.D03G061000, Gohir.A02G093600, Gohir.D07G095800, Gohir.D09G243900,
Gohir.D12G244400, Gohir.D10G142400, Gohir.D06G068900, Gohir.A03G000034, Gohir.A12G176700, Gohir.A13G194200, Gohir.D02G114850, Gohir.A05G278000, Gohir.D04G093800, Gohir.A11G011500, Gohir.D07G177100, Gohir.D02G176750, Gohir.D11G040500, Gohir.D07G177000, Gohir.A12G148851, Gohir.A13G068300, Gohir.D06G087300, Gohir.A06G030200, Gohir.A07G001400, Gohir.A02G090700, Gohir.D07G201300, Gohir.A03G108300, Gohir.D11G162100, Gohir.A10G118525, Gohir.A12G268200,
Gohir.A01G217100, Gohir.A09G166400, Gohir.A10G240800, Gohir.A09G108632, Gohir.D12G134950, Gohir.D01G077700, Gohir.A11G084700, Gohir.D04G179700, Gohir.A06G070600, Gohir.D07G056700, Gohir.A07G083800, Gohir.D11G010700, Gohir.D03G011700, Gohir.A11G039900, Gohir.A01G086000, Gohir.A13G173900, Gohir.D09G236300, Gohir.A07G133200, Gohir.D12G002200, Gohir.D11G163400, Gohir.A11G215200, Gohir.A11G048500, Gohir.D09G220740, Gohir.D12G029200, Gohir.A08G035000,
Gohir.A07G112700, Gohir.D09G186900, Gohir.A03G101300, Gohir.D04G023100, Gohir.D07G053200, Gohir.A11G318800, Gohir.D09G125300, Gohir.D09G225000, Gohir.A06G179500, Gohir.A09G131200, Gohir.A10G035600, Gohir.A09G182800, Gohir.A03G092800, Gohir.A09G192700, Gohir.D09G237200, Gohir.D07G027600, Gohir.A09G176900, Gohir.A01G159500, Gohir.D01G167700, Gohir.D07G074400, Gohir.A11G294900, Gohir.A09G057666, Gohir.D05G051800, Gohir.A05G141800, Gohir.D07G043600,
Gohir.D09G045800, Gohir.A06G199700, Gohir.D04G176800, Gohir.D07G089900, Gohir.A03G164800, Gohir.D02G121700, Gohir.A09G130300, Gohir.D08G014600, Gohir.A12G130200, Gohir.A08G251600, Gohir.A10G198100, Gohir.D07G237966, Gohir.A12G121600, Gohir.A08G016100, Gohir.A11G027100, Gohir.A03G195900, Gohir.A07G095500, Gohir.D07G095600, Gohir.D10G060166, Gohir.A09G167100, Gohir.A07G042200, Gohir.A07G210100, Gohir.A11G032800, Gohir.D06G144100, Gohir.A13G184600,
Gohir.D11G087900, Gohir.D06G069200, Gohir.D12G004200, Gohir.D09G230000, Gohir.A07G035500, Gohir.A05G270800, Gohir.A09G021300, Gohir.A09G178300, Gohir.A07G091100, Gohir.D09G095300, Gohir.A07G197300, Gohir.A05G151300, Gohir.D12G120000, Gohir.D09G115800, Gohir.D11G267300, Gohir.D08G215500, Gohir.D04G134900, Gohir.D11G137800, Gohir.A09G084900, Gohir.A08G231800, Gohir.D08G138800, Gohir.D01G219200, Gohir.D01G188500, Gohir.D05G292700, Gohir.A07G228700,
Gohir.D04G108500, Gohir.A04G118700, Gohir.A04G095042, Gohir.A13G025600, Gohir.D09G228800, Gohir.D08G057700, Gohir.D12G268600, Gohir.D11G344300, Gohir.A08G076300, Gohir.A12G233400, Gohir.A13G118100, Gohir.A01G201400, Gohir.D01G155120, Gohir.A05G404500, Gohir.D09G127233, Gohir.A06G167400, Gohir.A08G117800, Gohir.A07G043301, Gohir.A03G039000, Gohir.A08G251100, Gohir.A13G065000, Gohir.D07G157700, Gohir.A13G174300, Gohir.A13G203000, Gohir.A11G131900,
Gohir.A10G167200, Gohir.D08G014500, Gohir.D04G037650, Gohir.D08G042100, Gohir.A11G168550, Gohir.A02G169900, Gohir.D13G061900, Gohir.A08G098400, Gohir.A12G177200, Gohir.D05G003800, Gohir.A05G082600, Gohir.A10G039800, Gohir.D08G158701, Gohir.D04G182100, Gohir.D11G098300, Gohir.D08G060700, Gohir.D10G246000, Gohir.A07G039500, Gohir.A10G101165, Gohir.D09G015400, Gohir.A06G056600, Gohir.A03G020700, Gohir.D10G036300, Gohir.D03G130100, Gohir.D02G208900,
Gohir.D12G075200, Gohir.A04G076900, Gohir.D13G024200, Gohir.D12G182800, Gohir.D11G275800, Gohir.A09G080100, Gohir.A07G156300, Gohir.A09G058700, Gohir.D06G111200, Gohir.A07G066600, Gohir.A10G051500, Gohir.D07G047701, Gohir.A05G003100, Gohir.D02G218566, Gohir.A01G229300, Gohir.A08G213200, Gohir.A01G198300, Gohir.D06G149300, Gohir.D04G191900, Gohir.A05G003500, Gohir.A06G159200, Gohir.A12G276900, Gohir.D06G062201, Gohir.A11G217050, Gohir.D01G004400,
Gohir.A13G011400, Gohir.D07G190300, Gohir.A07G108600, Gohir.A08G056300, Gohir.D13G155100, Gohir.A10G143200, Gohir.A06G095100, Gohir.A05G365200, Gohir.D05G034300, Gohir.D02G069200, Gohir.D01G205800, Gohir.A11G198850, Gohir.A08G024600, Gohir.D08G205200, Gohir.D09G074600, Gohir.A06G180400, Gohir.A06G171400, Gohir.A08G039601, Gohir.A08G161900, Gohir.A08G042200, Gohir.D01G110200, Gohir.A02G033801, Gohir.D01G175001, Gohir.A09G174000, Gohir.D11G105500,
Gohir.D08G094800, Gohir.D11G236500, Gohir.D04G067000, Gohir.D10G040700, Gohir.D12G137566, Gohir.A05G400800, Gohir.A09G134200, Gohir.D05G029900, Gohir.A13G060000, Gohir.D06G137800, Gohir.D02G217000, Gohir.D09G133900, Gohir.A11G319100, Gohir.A08G077100, Gohir.A04G098600, Gohir.A02G063600, Gohir.A10G173700, Gohir.A04G120100, Gohir.D03G040701, Gohir.A04G056726, Gohir.A09G048500, Gohir.A09G178200, Gohir.A07G156500, Gohir.A09G246600, Gohir.D07G100300,
Gohir.A08G051400, Gohir.D13G097600, Gohir.D08G263500, Gohir.A09G003480, Gohir.D05G040700, Gohir.A04G139100, Gohir.A03G053700, Gohir.D01G216400, Gohir.A13G016900, Gohir.A10G114000, Gohir.A02G033802, Gohir.A01G123800, Gohir.D12G214700, Gohir.D05G272800, Gohir.A01G012800, Gohir.A09G009900, Gohir.D12G098500, Gohir.D08G221900, Gohir.A08G031000, Gohir.D05G378000, Gohir.A11G268600, Gohir.A13G032900, Gohir.D07G189700, Gohir.D07G222400, Gohir.D04G155800,
Gohir.D07G166000, Gohir.D07G230600, Gohir.D10G186000, Gohir.A09G186600, Gohir.A10G203300, Gohir.A03G069400, Gohir.D05G386500, Gohir.A13G105100, Gohir.A11G005300, Gohir.A11G205100, Gohir.A11G093300, Gohir.A04G064900, Gohir.D10G038500, Gohir.A10G102400, Gohir.D02G056100, Gohir.D02G188000, Gohir.D07G112400, Gohir.A05G065000, Gohir.D05G083900, Gohir.A06G132300, Gohir.D03G078500, Gohir.A09G191600, Gohir.D04G015000, Gohir.A12G115100, Gohir.D09G009000,
Gohir.A11G269300, Gohir.D04G097700, Gohir.D13G180650, Gohir.A08G014600, Gohir.D11G144400, Gohir.D01G127500, Gohir.D02G068300, Gohir.A07G118500, Gohir.D07G095700, Gohir.D13G191900, Gohir.D01G119350, Gohir.D06G165100, Gohir.A10G045000, Gohir.A11G184100, Gohir.A13G130156, Gohir.D08G125866, Gohir.D10G040600, Gohir.D10G066800, Gohir.D10G053100, Gohir.A12G002500, Gohir.D08G265300, Gohir.A08G051000, Gohir.D11G118000, Gohir.A12G165200, Gohir.D03G095900,
Gohir.D01G023300, Gohir.D13G031300, Gohir.A08G140200, Gohir.A11G016100, Gohir.A09G235500, Gohir.A02G068100, Gohir.D10G173300, Gohir.D09G084800, Gohir.D09G125200, Gohir.A08G114900, Gohir.D08G256501, Gohir.A09G223000, Gohir.D08G230300, Gohir.A02G042400, Gohir.A08G244400, Gohir.D02G207600, Gohir.D07G152200, Gohir.D04G160400, Gohir.D08G102500, Gohir.A11G329100, Gohir.A12G232200, Gohir.D10G242500, Gohir.D13G176400, Gohir.D05G279600, Gohir.A09G041400,
Gohir.A10G098000, Gohir.A13G045800, Gohir.A13G016000, Gohir.D02G058400, Gohir.A05G027700, Gohir.D08G061200, Gohir.A05G048500, Gohir.A03G020901, Gohir.A04G069900, Gohir.A01G136300, Gohir.A12G004500, Gohir.A03G197200, Gohir.D07G039500, Gohir.A01G025100, Gohir.D09G023900, Gohir.D08G273200, Gohir.A11G138100, Gohir.D07G137700, Gohir.A11G237301, Gohir.A11G325300, Gohir.A01G145536, Gohir.A08G044300, Gohir.A04G068900, Gohir.A10G123400, Gohir.A08G214200,
Gohir.D03G117000, Gohir.A07G084400, Gohir.D01G008400, Gohir.D11G013000, Gohir.A09G098001, Gohir.A05G101100, Gohir.A07G142500, Gohir.A08G238900, Gohir.D09G056100, Gohir.D12G168300, Gohir.A01G155500, Gohir.A01G137800, Gohir.D11G052100, Gohir.A09G119600, Gohir.A08G004200, Gohir.D11G119500, Gohir.D09G198600, Gohir.A02G051200, Gohir.D10G191400, Gohir.D01G189050, Gohir.A11G030431, Gohir.D02G159000, Gohir.A05G051700, Gohir.D04G111150, Gohir.D10G185100,
Gohir.D10G053200, Gohir.D09G145500, Gohir.D05G029500, Gohir.A05G032866, Gohir.A10G200500, Gohir.A01G215950, Gohir.A05G356000, Gohir.D07G122800, Gohir.D02G048000, Gohir.A09G044500, Gohir.D12G147100, Gohir.A08G101100, Gohir.A08G050500, Gohir.D03G078100, Gohir.D09G134000, Gohir.D07G099800, Gohir.A08G107900, Gohir.D02G198700, Gohir.A05G360950, Gohir.D03G148000, Gohir.A06G111300, Gohir.D06G095100, Gohir.D05G297700, Gohir.A02G094000, Gohir.A03G188100,
Gohir.D05G085500, Gohir.D07G162800, Gohir.D01G198400, Gohir.A05G246400, Gohir.D01G110300, Gohir.A05G316000, Gohir.D07G165800, Gohir.A05G080900, Gohir.A12G133600, Gohir.A10G043300, Gohir.D05G151900, Gohir.D09G043254, Gohir.D10G088600, Gohir.D03G062600, Gohir.A13G151000, Gohir.D09G099766, Gohir.D08G265600, Gohir.A05G277100, Gohir.A08G005900, Gohir.A05G370532, Gohir.D05G097700, Gohir.A05G299600, Gohir.A07G108760, Gohir.D10G105201, Gohir.D08G229750,
Gohir.D06G047450, Gohir.D08G120900, Gohir.A04G147600, Gohir.A11G156300, Gohir.A02G040100, Gohir.D06G179500, Gohir.D09G220300, Gohir.A12G116500, Gohir.A07G194900, Gohir.A03G037800, Gohir.D12G108500, Gohir.D09G079100, Gohir.D01G007400, Gohir.A05G401500, Gohir.D05G278800, Gohir.A07G014300, Gohir.A13G006900, Gohir.A09G213602, Gohir.A01G217800, Gohir.D08G086700, Gohir.A11G282773, Gohir.D11G026300, Gohir.A07G146100, Gohir.A05G219200, Gohir.D09G249101,
Gohir.A09G131100, Gohir.D08G252200, Gohir.A12G243400, Gohir.A13G185400, Gohir.D10G086600, Gohir.D02G111500, Gohir.A13G235000, Gohir.D09G248100, Gohir.A09G218400, Gohir.D09G077800, Gohir.A07G223000, Gohir.D07G206700, Gohir.D11G017400, Gohir.A08G101400, Gohir.A10G228500, Gohir.A09G063500, Gohir.A13G041800, Gohir.D12G179700, Gohir.D10G178000, Gohir.A12G128500, Gohir.D10G183900, Gohir.D13G140000, Gohir.D04G049400, Gohir.D05G255200, Gohir.D08G049700,
Gohir.A05G244500, Gohir.D09G127200, Gohir.D05G100900, Gohir.D07G043200, Gohir.D13G044900, Gohir.D07G001800, Gohir.A08G135100, Gohir.A03G186800, Gohir.A07G182900, Gohir.D05G299200, Gohir.A04G028400, Gohir.D09G037600, Gohir.A09G138000, Gohir.A10G110400, Gohir.D12G275800, Gohir.A08G018100, Gohir.A12G130000, Gohir.A13G084800, Gohir.D12G257900, Gohir.A05G385900, Gohir.A02G117901, Gohir.A07G024000, Gohir.A08G092200, Gohir.D09G173900, Gohir.D12G233900,
Gohir.D10G121600, Gohir.A12G247300, Gohir.D04G011200, Gohir.A06G070300, Gohir.D09G024400, Gohir.D08G084700, Gohir.A13G194100, Gohir.D13G096100, Gohir.A09G078600, Gohir.A03G038300, Gohir.A10G177300, Gohir.A01G209300, Gohir.D09G042300, Gohir.A13G125800, Gohir.A04G003200, Gohir.D05G029700, Gohir.A03G080336, Gohir.D08G065700, Gohir.A11G314000, Gohir.A07G184200, Gohir.A13G019000, Gohir.A13G174820, Gohir.A04G107800, Gohir.D03G010100, Gohir.A11G257400,
Gohir.A10G213000, Gohir.D10G098400, Gohir.D12G137100, Gohir.A08G047900, Gohir.D10G090166, Gohir.A01G130400, Gohir.D10G152300, Gohir.D09G181500, Gohir.D11G044900, Gohir.D09G020700, Gohir.D09G136600, Gohir.A04G133700, Gohir.A07G052200, Gohir.D04G036250, Gohir.A13G144300, Gohir.D12G133800, Gohir.D11G139200, Gohir.D01G216210, Gohir.A07G212900, Gohir.D04G166900, Gohir.D08G016200, Gohir.A07G069900, Gohir.D01G014000, Gohir.A04G056500, Gohir.A13G060300,
Gohir.A09G018000, Gohir.A04G124800, Gohir.A05G365500, Gohir.A05G297900, Gohir.D10G070600, Gohir.D13G012100, Gohir.A11G155200, Gohir.D09G127400, Gohir.A05G154100, Gohir.A08G237600, Gohir.A09G246200, Gohir.D07G138600, Gohir.A10G056600, Gohir.A03G050400, Gohir.A10G089700, Gohir.A02G168300, Gohir.A11G037200, Gohir.A02G105700, Gohir.A05G098100, Gohir.D02G176300, Gohir.D11G131701, Gohir.D09G058400, Gohir.D01G202200, Gohir.D10G094250, Gohir.A08G048400,
Gohir.A05G171400, Gohir.D02G109800, Gohir.A03G068400, Gohir.D13G200000, Gohir.D12G134000, Gohir.D09G127300, Gohir.D03G037600, Gohir.A04G114400, Gohir.D03G095000, Gohir.A08G047000, Gohir.D12G118600, Gohir.D02G066900, Gohir.D05G050400, Gohir.D11G338300, Gohir.D02G008600, Gohir.A09G247400, Gohir.A09G108700, Gohir.D11G338166, Gohir.D11G143000, Gohir.D01G072300, Gohir.D07G087700, Gohir.D10G044500, Gohir.D10G208400, Gohir.A01G008700, Gohir.D13G133300,
Gohir.D03G040000, Gohir.A02G129200, Gohir.A11G106600, Gohir.A11G133600, Gohir.D02G104300, Gohir.A09G074800, Gohir.D13G107325, Gohir.D13G234800, Gohir.D11G033700, Gohir.A11G265700, Gohir.D04G090900, Gohir.D13G029900, Gohir.D03G133100, Gohir.A10G051400, Gohir.D01G126400, Gohir.D04G161700, Gohir.D09G130700, Gohir.A09G026450, Gohir.D11G331200, Gohir.D07G211300, Gohir.A09G040600, Gohir.A05G027900, Gohir.D07G134800, Gohir.D07G190851, Gohir.A09G140900,
Gohir.D02G042300, Gohir.D07G216100, Gohir.D07G013900, Gohir.D05G103000, Gohir.D06G055000, Gohir.D12G265050, Gohir.A07G165000, Gohir.A05G103300, Gohir.A11G324766, Gohir.D13G098100, Gohir.A09G100300, Gohir.A12G029901, Gohir.D09G095732, Gohir.D11G111600, Gohir.A02G086800, Gohir.D01G197100, Gohir.D13G135000, Gohir.A11G319000, Gohir.A01G213500, Gohir.D01G111500, Gohir.A08G004300, Gohir.D09G133800, Gohir.D05G358600, Gohir.A01G176900, Gohir.A12G215800,
Gohir.A03G137050, Gohir.A07G061500, Gohir.A13G135500, Gohir.D11G296500, Gohir.A07G025100, Gohir.D09G247300, Gohir.D08G058000, Gohir.D02G040600, Gohir.D11G043200, Gohir.A09G204900, Gohir.D09G049600, Gohir.D11G279500, Gohir.A12G232600, Gohir.D12G264600, Gohir.D07G162600, Gohir.D09G218000, Gohir.D13G161600, Gohir.D06G198700, Gohir.A07G039000, Gohir.A01G224400, Gohir.D01G191300, Gohir.D01G083000, Gohir.D06G097100, Gohir.D12G125200, Gohir.A03G094200,
Gohir.A05G271000, Gohir.A01G139101, Gohir.A12G191200, Gohir.D08G246600, Gohir.D11G208100, Gohir.D02G151500, Gohir.A03G054300, Gohir.D11G219300, Gohir.A07G095900, Gohir.A12G174400, Gohir.D11G310400, Gohir.A09G029000, Gohir.D02G153500, Gohir.D13G126400, Gohir.A01G093200, Gohir.D13G040500, Gohir.D04G066100, Gohir.D13G007100, Gohir.D05G247900, Gohir.A13G156800, Gohir.A13G228600, Gohir.D08G163700, Gohir.D12G248000, Gohir.A10G108900, Gohir.D11G036100,
Gohir.A05G283300, Gohir.D04G102300, Gohir.D13G061600, Gohir.D03G054450, Gohir.A04G145600, Gohir.D10G220900, Gohir.A02G010900, Gohir.D08G052000, Gohir.A09G126000, Gohir.D09G162000, Gohir.A09G060700, Gohir.D10G253000, Gohir.A13G108900, Gohir.A02G008400, Gohir.A09G129300, Gohir.D04G057200, Gohir.A11G113000, Gohir.D11G147700, Gohir.D08G156100, Gohir.D09G099700, Gohir.D06G170600, Gohir.D08G258100, Gohir.A10G145400, Gohir.A02G151900, Gohir.D07G046500,
Gohir.A10G037551, Gohir.D11G225300, Gohir.D07G086950, Gohir.D11G056600, Gohir.A06G190300, Gohir.D08G023800, Gohir.D11G006900, Gohir.A05G097600, Gohir.A09G228900, Gohir.D10G041550, Gohir.D09G173800, Gohir.D10G065100, Gohir.D02G112100, Gohir.A08G142700, Gohir.A07G091000, Gohir.A05G291600, Gohir.A09G056900, Gohir.D10G123900, Gohir.D03G130600, Gohir.A01G125600, Gohir.D09G062400, Gohir.A11G035800, Gohir.D08G231200, Gohir.A01G098400, Gohir.D08G019000,
Gohir.D09G172500, Gohir.A09G246800, Gohir.D05G067600, Gohir.A13G222700, Gohir.A10G080800, Gohir.D08G045500, Gohir.A08G122200, Gohir.D09G127266, Gohir.A11G114400, Gohir.D07G066200, Gohir.A10G196800, Gohir.D02G177700, Gohir.A09G227800, Gohir.D08G010500, Gohir.D03G028500, Gohir.D11G039400, Gohir.A09G141000, Gohir.D08G035100, Gohir.D06G115600, Gohir.D08G110000, Gohir.D09G028500, Gohir.A09G025100, Gohir.A03G183800, Gohir.A09G149600, Gohir.D13G108300,
Gohir.D06G017700, Gohir.A07G081300, Gohir.A09G140600, Gohir.D04G116000, Gohir.A08G129500, Gohir.D07G132600, Gohir.A07G183600, Gohir.D08G230800, Gohir.A10G063500, Gohir.D13G182100, Gohir.A01G194700, Gohir.D07G206500, Gohir.D13G199900, Gohir.A11G141400, Gohir.D01G213700, Gohir.D10G090200, Gohir.D13G177100, Gohir.A07G118600, Gohir.A02G105300, Gohir.D09G205900, Gohir.D13G129600, Gohir.A05G050200, Gohir.A09G197500, Gohir.A03G177450, Gohir.A07G200400,
Gohir.D09G163000, Gohir.D08G259600, Gohir.D05G003500, Gohir.D04G049600, Gohir.A08G198100, Gohir.A05G039200, Gohir.A08G047300, Gohir.D11G118800, Gohir.D08G161200, Gohir.A09G024600, Gohir.D09G147600, Gohir.A09G236400, Gohir.A10G139800, Gohir.D02G180400, Gohir.A06G139500, Gohir.D05G084000, Gohir.D04G190100, Gohir.A12G256600, Gohir.A08G000157, Gohir.A09G215500, Gohir.D08G026300, Gohir.D13G149100, Gohir.D08G025232, Gohir.A12G264400, Gohir.A13G170900,
Gohir.D07G028600, Gohir.A10G113100, Gohir.A12G275100, Gohir.D11G116600, Gohir.D13G179600, Gohir.A11G267500, Gohir.D11G164000, Gohir.D02G046200, Gohir.A10G039900, Gohir.D10G046300, Gohir.D11G213800, Gohir.A11G007800, Gohir.D13G234200, Gohir.D07G071100, Gohir.D10G205200, Gohir.A13G171550, Gohir.D08G135200, Gohir.D10G156100, Gohir.D11G309600, Gohir.A11G324700, Gohir.D01G123400, Gohir.D01G123300, Gohir.D06G186500, Gohir.D05G003900, Gohir.A06G143200,
Gohir.D09G171000, Gohir.A06G025900, Gohir.D11G278600, Gohir.D01G154600, Gohir.A01G004400, Gohir.A11G017600, Gohir.D08G058500, Gohir.D11G190600, Gohir.D07G168400, Gohir.A06G034500, Gohir.A02G035600, Gohir.A09G016800, Gohir.D08G084900, Gohir.A10G184300, Gohir.D09G017600, Gohir.D13G018000, Gohir.D09G192100, Gohir.D13G236000, Gohir.D04G182000, Gohir.A04G028700, Gohir.A10G210300, Gohir.A13G033400, Gohir.D13G224200, Gohir.D09G126300, Gohir.A07G090900,
Gohir.A08G160300, Gohir.A13G220200, Gohir.A03G135500, Gohir.D11G004600, Gohir.A08G196400, Gohir.D09G127000, Gohir.A10G233700, Gohir.A11G157000, Gohir.D12G094900, Gohir.A02G052500, Gohir.D01G184900, Gohir.D13G191000, Gohir.A09G077600, Gohir.A09G212400, Gohir.A13G131500, Gohir.A09G246500, Gohir.A08G009000, Gohir.D07G229700, Gohir.D07G148400, Gohir.D03G088900, Gohir.D08G135500, Gohir.A11G296500, Gohir.D05G245500, Gohir.A11G136700, Gohir.A02G089200,
Gohir.A05G133500, Gohir.A06G180300, Gohir.A08G204600, Gohir.D08G181900, Gohir.A13G230500, Gohir.D02G205300, Gohir.A11G053100, Gohir.A05G348100, Gohir.A07G151300, Gohir.D13G053200, Gohir.D10G158900, Gohir.D03G113300, Gohir.A10G178500, Gohir.D04G138200, Gohir.D11G348100, Gohir.D05G053200, Gohir.A05G003400, Gohir.D08G226800, Gohir.A09G042300, Gohir.D12G178144, Gohir.D09G246800, Gohir.A13G090245, Gohir.A06G050800, Gohir.A02G094600, Gohir.A07G165100,
Gohir.D13G017100, Gohir.D12G193300, Gohir.A10G170900, Gohir.A10G062300, Gohir.A05G149300, Gohir.A13G122400, Gohir.D12G132100, Gohir.D12G177100, Gohir.D09G186000, Gohir.A06G141040, Gohir.A05G255901, Gohir.D07G163500, Gohir.D07G116200, Gohir.D08G060300, Gohir.A07G130400, Gohir.D08G028700, Gohir.A01G137669, Gohir.D08G054000, Gohir.D02G011500, Gohir.A12G215733, Gohir.D12G218400, Gohir.D08G213500, Gohir.D13G180000, Gohir.A01G136200, Gohir.D01G114440,
Gohir.D10G211400, Gohir.A07G161400, Gohir.D08G010400, Gohir.A10G099600, Gohir.A12G212200, Gohir.A04G010000, Gohir.D08G057400, Gohir.D02G123500, Gohir.A08G000161, Gohir.D05G156900, Gohir.D05G098200, Gohir.A07G049000, Gohir.A03G035100, Gohir.A08G098900, Gohir.D12G234800, Gohir.D11G133701, Gohir.A11G255700, Gohir.A07G133900, Gohir.D05G174500, Gohir.D04G090000, Gohir.A11G133100, Gohir.A05G080800, Gohir.D10G064000, Gohir.D13G208300, Gohir.A10G151900
